Isoleucine, leucine, valine biosynthesis in Aquirufa nivalisilvae HME7025

Genome GCF_003143535.1 (Bacteroidota); 9 of 11 orthologous groups present.

- IlvB, Acetolactate synthase large subunit (COG0028; EC 2.2.1.6): HME7025_RS10360 (WP_109323695.1, 580 aa)
- IlvH, Acetolactate synthase small subunit (COG0440; EC 2.2.1.6): HME7025_RS10355 (WP_109323693.1, 177 aa)
- IlvC, Ketol-acid reductoisomerase (COG0059; EC 1.1.1.86): HME7025_RS10350 (WP_109323692.1, 347 aa)
- IlvD, Dihydroxyacid dehydratase (COG0129; EC 4.2.1.9): HME7025_RS07370 (WP_109323017.1, 571 aa), HME7025_RS10365 (WP_109323697.1, 558 aa)
- LeuA, Isopropylmalate synthase (COG0119; EC 2.3.3.13): HME7025_RS06565 (WP_109322866.1, 516 aa), HME7025_RS10345 (WP_109325399.1, 379 aa)
- LeuC, 3-isopropylmalate dehydratase large subunit (COG0065; EC 4.2.1.33): HME7025_RS06555 (WP_109322864.1, 467 aa)
- LeuD, 3-isopropylmalate dehydratase small subunit (COG0066; EC 4.2.1.33): HME7025_RS06560 (WP_109322865.1, 196 aa)
- IlvE, Branched-chain amino acid aminotransferase (COG0115; EC 2.6.1.42): HME7025_RS04650 (WP_109322521.1, 271 aa), HME7025_RS04970 (WP_226998280.1, 351 aa), HME7025_RS06200 (WP_109322796.1, 199 aa)
- AspB, Alanine aminotransferase (COG0436; EC 2.6.1.2): HME7025_RS01145 (WP_109321882.1, 381 aa), HME7025_RS02385 (WP_109322102.1, 400 aa), HME7025_RS02805 (WP_109322183.1, 391 aa), HME7025_RS07015 (WP_109322954.1, 403 aa)
Not found in this genome: IlvA (COG1171), TyrB (COG1448)
